Organism: Humitalea rosea. Proteins placed by automatic annotation (unreviewed entries).

Sub-pathway: 2-amino-4-hydroxy-6-hydroxymethyl-7,8-dihydropteridine diphosphate from 7,8-dihydroneopterin triphosphate
Step 3 of 4: dihydroneopterin aldolase (EC 4.1.2.25). Genes: C8P66_10266 (A0A2W7JF44)
  7,8-dihydroneopterin = 6-hydroxymethyl-7,8-dihydropterin + glycolaldehyde [RHEA:10540]

Sub-pathway: 7,8-dihydrofolate from 2-amino-4-hydroxy-6-hydroxymethyl-7,8-dihydropteridine diphosphate and 4-aminobenzoate
Step 1 of 2: dihydropteroate synthase (EC 2.5.1.15). Genes: C8P66_115126 (A0A2W7I9T6)
  (7,8-dihydropterin-6-yl)methyl diphosphate + 4-aminobenzoate = 7,8-dihydropteroate + diphosphate [RHEA:19949]
Step 2 of 2: tetrahydrofolate synthase (EC 6.3.2.17). Genes: C8P66_107116 (A0A2W7INY1)
  (6S)-5,6,7,8-tetrahydrofolyl-(gamma-L-Glu)(n) + L-glutamate + ATP = (6S)-5,6,7,8-tetrahydrofolyl-(gamma-L-Glu)(n+1) + ADP + phosphate + H(+) [RHEA:10580]

Not placed at a step:
Other members. Genes: C8P66_101389 (A0A2W7JF97)

Pathway: tetrahydrofolate biosynthesis (cofactor biosynthesis) in Humitalea rosea.
